L-proline degradation into L-glutamate in Edolisoma coerulescens

Class: Amino-acid degradation. Proteins placed by automatic annotation (unreviewed entries).

Sub-pathway: L-glutamate from L-proline
Step 2 of 2: L-glutamate gamma-semialdehyde dehydrogenase (EC 1.2.1.88). Genes: Aldh4a1 (EDOCOE_R10747, A0A7K9NHX0)
  L-glutamate 5-semialdehyde + NAD(+) + H2O = L-glutamate + NADH + 2 H(+) [RHEA:30235]
